NAD biosynthesis in Anaeromyxobacter dehalogenans 2CP-1

Genome GCF_000022145.1 (Myxococcota); 7 of 9 orthologous groups present.

- NadB, Aspartate oxidase (COG0029; EC 1.4.3.16): A2CP1_RS18555 (WP_041450554.1, 560 aa), A2CP1_RS18675 (WP_015934802.1, 535 aa)
  L-aspartate + O2 = iminosuccinate + H2O2
- NadA, Quinolinate synthase (COG0379; EC 2.5.1.72): A2CP1_RS17575 (WP_015934618.1, 334 aa)
  iminosuccinate + dihydroxyacetone phosphate = quinolinate + phosphate + 2 H2O + H(+)
- NadC, Nicotinate-nucleotide pyrophosphorylase (COG0157; EC 2.4.2.19): A2CP1_RS07885 (WP_012632849.1, 278 aa)
  nicotinate beta-D-ribonucleotide + CO2 + diphosphate = quinolinate + 5-phospho-alpha-D-ribose 1-diphosphate + 2 H(+)
- PncB, Nicotinate phosphoribosyltransferase (COG1488; EC 6.3.4.21): A2CP1_RS19175 (WP_015934881.1, 491 aa)
  5-phospho-alpha-D-ribose 1-diphosphate + nicotinate + ATP + H2O = nicotinate beta-D-ribonucleotide + ADP + phosphate + diphosphate
- NadD, Nicotinate mononucleotide adenylyltransferase (COG1057; EC 2.7.7.18): A2CP1_RS07780 (WP_012632829.1, 187 aa)
  nicotinate beta-D-ribonucleotide + ATP + H(+) = deamido-NAD(+) + diphosphate
- NadE, NAD+ synthase (COG0171; EC 6.3.1.5): A2CP1_RS01525 (WP_012631722.1, 569 aa), A2CP1_RS14925 (WP_012634026.1, 323 aa)
  deamido-NAD(+) + NH4(+) + ATP = AMP + diphosphate + NAD(+) + H(+)
- PncC, Nicotinamide mononucleotide deamidase (COG1546; EC 3.5.1.42): A2CP1_RS18905 (WP_015934840.1, 408 aa)
  beta-nicotinamide D-ribonucleotide + H2O = nicotinate beta-D-ribonucleotide + NH4(+)
Not found in this genome: NadR (COG1056), NadR3 (COG3172)
